# Nutrient uptake > nitrogen assimilation > ammonium assimilation > glutamate synthase activities

Organism: Oryza sativa ssp. japonica
Source: MapMan bin assignment (PLAZA 5.0)

Nutrient uptake > nitrogen assimilation > ammonium assimilation > glutamate synthase activities > Fd-dependent glutamate synthase (Fd-GOGAT) (1):
LOC4344164

Nutrient uptake > nitrogen assimilation > ammonium assimilation > glutamate synthase activities > NADH-dependent glutamate synthase (NADH-GOGAT) (2):
- LOC4324398 (glutamate synthase 1 [NADH], chloroplastic-like)
- LOC4339561 (glutamate synthase 2 [NADH], chloroplastic-like)

Identifier: 25.1.4.2
Parent bin: Nutrient uptake > nitrogen assimilation > ammonium assimilation
Child terms with annotated genes: Nutrient uptake > nitrogen assimilation > ammonium assimilation > glutamate synthase activities > Fd-dependent glutamate synthase (Fd-GOGAT) (1); Nutrient uptake > nitrogen assimilation > ammonium assimilation > glutamate synthase activities > NADH-dependent glutamate synthase (NADH-GOGAT) (2)
